Glyoxylate and dicarboxylate metabolism - Haloplanus ruber MBLA0145
KEGG pathway hrl00630
Organism: Haloplanus ruber MBLA0145
Derived from the reference map by orthology, which does not show that the pathway is active here.
Only part of this genome's gene assignments is listed here.
Class: Metabolism > Carbohydrate metabolism

[Reactions]
- Glycine => Ammonia. Glycine + Tetrahydrofolate + NAD+ <=> 5,10-Methylenetetrahydrofolate + Ammonia + CO2 + NADH + H+ (R01221, EC 1.4.1.27). Catalysed by dihydrolipoyl dehydrogenase: lpdA (ACOZ4L_08370).
